Methylglyoxal Metabolism in Microscilla marina ATCC 23134
Subsystem of EMBL GEMs Microscilla marina ATCC 23134, a genome-scale metabolic model of Microscilla marina ATCC 23134. It holds 4 reactions and 6 genes.
The model file names no subsystems; reactions are grouped by the subsystem or pathway that their identifiers have in BiGG, VMH, KEGG or MetaCyc, so a group may be only a fragment of its pathway.

1. Hydroxyacylglutathione hydrolase (GLYOX), EC 3.1.2.6
   H2O + (R)-S-Lactoylglutathione -> Reduced glutathione + H+ + D-Lactate  (cytosol)
   Genes: WP_002698975.1 or WP_002702674.1

2. Methylglyoxal synthase (MGSA), EC 4.2.3.3
   Dihydroxyacetone phosphate -> Methylglyoxal + Phosphate  (cytosol)
   Genes: WP_002695325.1 (can also be spontaneous)

3. Aldose reductase (methylglyoxal) (ALR2), EC 1.1.1.-
   H+ + Methylglyoxal + NADPH -> Acetol + NADP+  (cytosol)
   Genes: WP_002700771.1 or WP_004155398.1

4. L-Lactaldehyde:NADP+ 1-oxidoreductase (LALDO3), EC 1.2.1.49
   H+ + Methylglyoxal + NADPH -> L-Lactaldehyde + NADP+  (cytosol)
   Genes: WP_002692687.1

Genes: WP_002700771.1, WP_004155398.1, WP_002698975.1, WP_002702674.1, WP_002692687.1, WP_002695325.1